Protein lipoylation via endogenous pathway in Ectocarpus siliculosus

Class: Protein modification. Proteins placed by automatic annotation (unreviewed entries).

Sub-pathway: protein N(6)-(lipoyl)lysine from octanoyl-[acyl-carrier-protein]
Step 2 of 2: lipoyl synthase (EC 2.8.1.8). Genes: Esi_0231_0010 (D7FSB7)
  [[Fe-S] cluster scaffold protein carrying a second [4Fe-4S](2+) cluster] + N(6)-octanoyl-L-lysyl-[protein] + 2 oxidized [2Fe-2S]-[ferredoxin] + 2 S-adenosyl-L-methionine + 4 H(+) = [[Fe-S] cluster scaffold protein] + N(6)-[(R)-dihydrolipoyl]-L-lysyl-[protein] + 4 Fe(3+) + 2 hydrogen sulfide + 2 5'-deoxyadenosine + 2 L-methionine + 2 reduced [2Fe-2S]-[ferredoxin] [RHEA:16585]

Not placed at a step:
Other members. Genes: Lipoyltransferas (Esi_0282_0013, D7FUY1), Esi_0071_0057 (D7G634)
